Serotonin biosynthesis in Zosterops lateralis melanops

Class: Aromatic compound metabolism. Proteins placed by automatic annotation (unreviewed entries).

Sub-pathway: serotonin from L-tryptophan
Step 1 of 2: tryptophan 5-monooxygenase (EC 1.14.16.4). Genes: ENSZLMG00000001219.1 (A0A8D2NLV3), ENSZLMG00000008238.1 (A0A8D2PCI6)
  (6R)-L-erythro-5,6,7,8-tetrahydrobiopterin + L-tryptophan + O2 = 5-hydroxy-L-tryptophan + (4aS,6R)-4a-hydroxy-L-erythro-5,6,7,8-tetrahydrobiopterin [RHEA:16709]
